Organism: Raphanus raphanistrum
Source: PlantRegMap
Method: promoter scan with the factor's binding motif, no further support

Genes with the motif in their promoter (376):
RrC1000_p1, RrC10059_p3, RrC10124_p1, RrC1015_p3, RrC10164_p1, RrC1026_p6, RrC10296_p1, RrC10399_p2, RrC10414_p1, RrC10448_p1, RrC10491_p3, RrC10501_p2, RrC10542_p1, RrC10542_p2, RrC1060_p3, RrC1077_p4, RrC10839_p4, RrC10847_p2, RrC10940_p1, RrC10981_p2, RrC11013_p1, RrC11125_p1, RrC11177_p1, RrC1132_p6, RrC11332_p2,
RrC11410_p1, RrC11450_p1, RrC11482_p3, RrC1159_p3, RrC116_p11, RrC1178_p1, RrC11818_p1, RrC1198_p5, RrC1198_p6, RrC12050_p1, RrC12064_p1, RrC12337_p1, RrC12376_p2, RrC12470_p1, RrC125_p9, RrC1269_p2, RrC127_p10, RrC1283_p4, RrC12875_p1, RrC1289_p3, RrC12984_p1, RrC12988_p1, RrC129_p13, RrC13006_p1, RrC1307_p8,
RrC13083_p1, RrC13148_p1, RrC13220_p1, RrC13261_p3, RrC132_p2, RrC132_p5, RrC13310_p1, RrC13312_p1, RrC1344_p3, RrC13489_p1, RrC1376_p5, RrC1378_p4, RrC13916_p1, RrC13_p1, RrC1407_p1, RrC14138_p1, RrC14145_p1, RrC14145_p2, RrC14186_p3, RrC1427_p3, RrC14287_p2, RrC14458_p1, RrC1450_p2, RrC1450_p3, RrC14510_p1,
RrC14523_p1, RrC14646_p1, RrC14771_p1, RrC14855_p1, RrC14855_p2, RrC14882_p1, RrC1501_p3, RrC15045_p2, RrC1517_p1, RrC151_p11, RrC151_p12, RrC15227_p1, RrC15241_p1, RrC1530_p1, RrC15402_p1, RrC15477_p1, RrC1548_p2, RrC15490_p1, RrC15501_p1, RrC15514_p2, RrC1586_p2, RrC15957_p1, RrC1600_p2, RrC1604_p2, RrC1605_p4,
RrC16091_p2, RrC16116_p1, RrC1620_p2, RrC1620_p3, RrC16215_p1, RrC16248_p1, RrC1641_p3, RrC16545_p1, RrC16657_p1, RrC1708_p3, RrC170_p3, RrC17194_p2, RrC17236_p1, RrC1743_p6, RrC1762_p2, RrC17649_p2, RrC1764_p2, RrC1772_p2, RrC18032_p1, RrC1807_p2, RrC1826_p3, RrC18312_p1, RrC18312_p2, RrC1831_p5, RrC18403_p1,
RrC18596_p1, RrC1886_p5, RrC18997_p1, RrC1900_p3, RrC190_p6, RrC1918_p3, RrC19232_p1, RrC1932_p3, RrC1934_p5, RrC193_p10, RrC193_p3, RrC1947_p2, RrC1956_p5, RrC1957_p6, RrC1961_p1, RrC19687_p1, RrC19889_p1, RrC2039_p4, RrC20593_p1, RrC20701_p1, RrC20965_p1, RrC21076_p1, RrC2120_p2, RrC21350_p1, RrC21359_p1,
RrC2140_p2, RrC2160_p3, RrC21718_p1, RrC2202_p3, RrC2244_p1, RrC2284_p1, RrC2290_p4, RrC2293_p1, RrC2293_p2, RrC22_p10, RrC22_p9, RrC2313_p2, RrC23303_p1, RrC2347_p1, RrC235_p2, RrC2393_p3, RrC2418_p3, RrC24241_p1, RrC2453_p2, RrC2453_p3, RrC2455_p2, RrC24_p1, RrC25070_p1, RrC2507_p1, RrC2525_p2,
RrC252_p4, RrC2531_p6, RrC25430_p1, RrC25483_p1, RrC2570_p1, RrC257_p8, RrC2603_p3, RrC2625_p4, RrC2627_p1, RrC2629_p4, RrC2646_p4, RrC266_p4, RrC26842_p1, RrC272_p7, RrC2743_p1, RrC27495_p1, RrC274_p5, RrC2788_p1, RrC279_p1, RrC2804_p6, RrC2811_p2, RrC28171_p1, RrC2825_p3, RrC2860_p2, RrC2900_p2,
RrC2911_p3, RrC2912_p5, RrC292_p10, RrC2966_p2, RrC300_p2, RrC30201_p1, RrC3066_p1, RrC3066_p2, RrC30782_p1, RrC307_p9, RrC3125_p2, RrC3153_p5, RrC3163_p1, RrC3177_p3, RrC3177_p4, RrC32257_p1, RrC32415_p1, RrC3242_p1, RrC3267_p3, RrC3273_p5, RrC3285_p4, RrC3327_p2, RrC3337_p1, RrC3344_p1, RrC33501_p1,
RrC335_p8, RrC33693_p1, RrC33972_p1, RrC340_p1, RrC344_p4, RrC3457_p2, RrC3479_p1, RrC3486_p1, RrC3558_p1, RrC3566_p1, RrC359_p6, RrC377_p4, RrC3799_p2, RrC37_p12, RrC3828_p3, RrC3835_p2, RrC3840_p1, RrC3843_p1, RrC3868_p1, RrC3875_p2, RrC397_p3, RrC4050_p3, RrC4101_p1, RrC4112_p1, RrC4197_p1,
RrC420_p4, RrC4239_p1, RrC429_p2, RrC4356_p5, RrC4428_p2, RrC4476_p3, RrC4491_p3, RrC4544_p1, RrC4549_p2, RrC4556_p4, RrC455_p5, RrC45817_p1, RrC4588_p4, RrC4611_p1, RrC4756_p2, RrC47807_p1, RrC4896_p2, RrC4950_p1, RrC495_p5, RrC495_p6, RrC4966_p3, RrC4987_p1, RrC5010_p1, RrC5023_p2, RrC5053_p2,
RrC5066_p1, RrC5204_p1, RrC523_p1, RrC5241_p2, RrC5241_p3, RrC530_p10, RrC530_p11, RrC532_p3, RrC5338_p2, RrC5374_p2, RrC5416_p4, RrC5416_p5, RrC5471_p2, RrC5532_p3, RrC5533_p1, RrC556_p4, RrC5585_p3, RrC5606_p1, RrC5660_p2, RrC5678_p1, RrC5681_p2, RrC5781_p1, RrC5824_p2, RrC5825_p1, RrC584_p2,
RrC5940_p2, RrC59_p1, RrC616_p1, RrC616_p2, RrC6184_p3, RrC624_p2, RrC6403_p2, RrC6407_p1, RrC6429_p2, RrC6472_p1, RrC648_p8, RrC653_p4, RrC665_p4, RrC6724_p1, RrC6835_p1, RrC6836_p3, RrC694_p2, RrC696_p2, RrC69_p9, RrC7006_p2, RrC7283_p2, RrC733_p2, RrC7343_p1, RrC7345_p2, RrC7432_p1,
RrC744_p2, RrC7488_p1, RrC754_p6, RrC7628_p1, RrC7638_p1, RrC7693_p1, RrC7693_p2, RrC76_p11, RrC76_p6, RrC7735_p2, RrC7748_p1, RrC7764_p1, RrC7798_p2, RrC7810_p1, RrC7822_p1, RrC7837_p2, RrC7839_p2, RrC7851_p1, RrC806_p8, RrC810_p2, RrC8150_p2, RrC8157_p1, RrC823_p3, RrC823_p4, RrC8246_p1,
RrC8368_p1, RrC837_p2, RrC8524_p2, RrC857_p1, RrC8587_p1, RrC87_p10, RrC87_p9, RrC8836_p1, RrC8905_p1, RrC8_p12, RrC8_p13, RrC9026_p3, RrC9069_p2, RrC9082_p1, RrC9114_p2, RrC9129_p1, RrC9152_p1, RrC9322_p1, RrC9450_p1, RrC9516_p2, RrC9673_p2, RrC96_p7, RrC9740_p1, RrC97_p5, RrC9847_p4,
RrC9946_p1

Regulon: RrC1724_p6 targets
